A KEGG organism pathway
Organism: Priestia flexa (Prokaryotes > Bacteria > Bacilli > Priestia)
The steps and any description are KEGG's general ones. This genome's genes are matched to them by orthology.

Genes
* BC359_00345: DNA-directed RNA polymerase subunit beta [K03043; EC 2.7.7.6]
* BC359_00340: DNA-directed RNA polymerase subunit beta' [K03046; EC 2.7.7.6]
* BC359_00170: DNA-directed RNA polymerase subunit alpha [K03040; EC 2.7.7.6]
* BC359_06520: DNA-directed RNA polymerase subunit omega [K03060; EC 2.7.7.6]
* BC359_01815: DNA-directed RNA polymerase subunit delta [K03048]

Name of this pathway: RNA polymerase - Priestia flexa
KEGG pathway bfx03020
Class: Genetic Information Processing > Transcription
